Organism: Billgrantia tianxiuensis. Proteins placed by automatic annotation (unreviewed entries).

Member: dTDP-4-dehydrorhamnose 3,5-epimerase (EC 5.1.3.13). Genes: rfbC (EKK97_17310, A0A6I6SQS7)
  dTDP-4-dehydro-6-deoxy-alpha-D-glucose = dTDP-4-dehydro-beta-L-rhamnose [RHEA:16969]

Pathway: dTDP-L-rhamnose biosynthesis (carbohydrate biosynthesis) in Billgrantia tianxiuensis.
